DNA replication in Spirodela intermedia

Class: Genetic information processing. Proteins placed by automatic annotation (unreviewed entries).

Member: ribonucleoside-diphosphate reductase (EC 1.17.4.1). Genes: SI8410_17020996 (A0A7I8LM35)
  a 2'-deoxyribonucleoside 5'-diphosphate + [thioredoxin]-disulfide + H2O = a ribonucleoside 5'-diphosphate + [thioredoxin]-dithiol [RHEA:23252]
